A KEGG organism pathway
Organism: Pseudoalteromonas arctica (Prokaryotes > Bacteria > other Gammaproteobacteria > Pseudoalteromonas)
Derived from the reference map by orthology, which does not show that the pathway is active here.

## Reaction sequence 1
1) Sulfate <=> Adenylyl sulfate. ATP + Sulfate <=> Diphosphate + Adenylyl sulfate (R00529, EC 2.7.7.4). Catalysed by sulfate adenylyltransferase subunit 1: cysN (PARC_a0280); sulfate adenylyltransferase subunit 2: cysD (PARC_a0281).
2) Adenylyl sulfate => 3'-Phosphoadenylyl sulfate. ATP + Adenylyl sulfate <=> ADP + 3'-Phosphoadenylyl sulfate (R00509, EC 2.7.1.25). Catalysed by adenylylsulfate kinase: cysC (PARC_a0277).
3) 3'-Phosphoadenylyl sulfate => Sulfite. Thioredoxin + 3'-Phosphoadenylyl sulfate <=> Thioredoxin disulfide + Sulfite + Adenosine 3',5'-bisphosphate (R02021, EC 1.8.4.8). Catalysed by phosphoadenosine phosphosulfate reductase: cysH (PARC_a0165).
4) Sulfite <=> Hydrogen sulfide. Hydrogen sulfide + 3 NADP+ + 3 H2O <=> Sulfite + 3 NADPH + 3 H+ (R00858, EC 1.8.1.2). Catalysed by sulfite reductase (NADPH) flavoprotein alpha-component: cysJ (PARC_a0163); sulfite reductase (NADPH) hemoprotein beta-component: cysI (PARC_a0164).

## Reaction sequence 2
1) L-Serine => O-Acetyl-L-serine. L-Serine + Acetyl-CoA <=> O-Acetyl-L-serine + CoA (R00586, EC 2.3.1.30). Catalysed by serine O-acetyltransferase: cysE (PARC_a2402), cysE (PARC_a0916).
2) O-Acetyl-L-serine + Hydrogen sulfide => L-Cysteine. O-Acetyl-L-serine + Hydrogen sulfide <=> L-Cysteine + Acetate (R00897, EC 2.5.1.47). Catalysed by cysteine synthase: cysK (PARC_a2550).

## Further reactions
* 3'-Phosphoadenylyl sulfate => Adenylyl sulfate. 3'-Phosphoadenylyl sulfate + H2O <=> Adenylyl sulfate + Orthophosphate (R00508, EC 3.1.3.7). Catalysed by 3'(2'), 5'-bisphosphate nucleotidase: cysQ (PARC_a0276), cysQ (PARC_a3687).
* O-Succinyl-L-homoserine + Hydrogen sulfide => Succinate + L-Homocysteine. O-Succinyl-L-homoserine + Hydrogen sulfide <=> L-Homocysteine + Succinate (R01288, EC 2.5.1.48). Catalysed by cystathionine gamma-synthase: metB (PARC_a0416).
* Thiosulfate => Sulfite. Thiosulfate + Cyanide ion <=> Sulfite + Thiocyanate (R01931, EC 2.8.1.1). Catalysed by thiosulfate/3-mercaptopyruvate sulfurtransferase: sseA (PARC_a3445); thiosulfate sulfurtransferase: glpE (PARC_a3111).
* L-Homoserine => O-Succinyl-L-homoserine. Succinyl-CoA + L-Homoserine <=> CoA + O-Succinyl-L-homoserine (R01777, EC 2.3.1.46). Catalysed by homoserine O-succinyltransferase/O-acetyltransferase: metA (PARC_a2964).

This pathway is Sulfur metabolism - Pseudoalteromonas arctica.
KEGG pathway part00920
Class: Metabolism > Energy metabolism

## Modules complete in this genome
* Cysteine biosynthesis, serine => cysteine (M00021)
* Assimilatory sulfate reduction, sulfate => H2S (M00176)
